Tetrahydrofolate interconversion in Endozoicomonas numazuensis

Class: One-carbon metabolism. Proteins placed by automatic annotation (unreviewed entries).

Member: glycine hydroxymethyltransferase (EC 2.1.2.1). Genes: glyA (GZ78_19610, A0A081NEJ5)
  (6R)-5,10-methylene-5,6,7,8-tetrahydrofolate + glycine + H2O = (6S)-5,6,7,8-tetrahydrofolate + L-serine [RHEA:15481]
Member: methylenetetrahydrofolate reductase (NADH) (EC 1.5.1.54); methylenetetrahydrofolate reductase [NAD(P)H] (EC 1.5.1.20). Genes: GZ78_12635 (A0A081NIS7)
  (6S)-5-methyl-5,6,7,8-tetrahydrofolate + NAD(+) = (6R)-5,10-methylene-5,6,7,8-tetrahydrofolate + NADH + H(+) [RHEA:19821]
Member: methenyltetrahydrofolate cyclohydrolase (EC 3.5.4.9); methylenetetrahydrofolate dehydrogenase (NADP(+)) (EC 1.5.1.5). Genes: folD (GZ78_23080, A0A081NCH1)
  (6R)-5,10-methenyltetrahydrofolate + H2O = (6R)-10-formyltetrahydrofolate + H(+) [RHEA:23700]
  (6R)-5,10-methylene-5,6,7,8-tetrahydrofolate + NADP(+) = (6R)-5,10-methenyltetrahydrofolate + NADPH [RHEA:22812]
